EMBL GEMs Methylobacillus glycogenes JCM 2850: Nucleotide Metabolism
Organism: Methylobacillus glycogenes JCM 2850
3 reactions and 2 genes.
The model file names no subsystems; reactions are grouped by the subsystem or pathway that their identifiers have in BiGG, VMH, KEGG or MetaCyc, so a group may be only a fragment of its pathway.

- AMP + Inorganic triphosphate ⇌ ADP + Diphosphate in the cytosol. Adenylate kinase (Inorganic triphosphate) (EC 2.7.4.3), no gene assigned.
- ATP + Ammonium + UTP → ADP + CTP + 2 H+ + Phosphate in the cytosol. CTP synthase  NH3 (EC 6.3.4.2), encoded by WP_025870564.1.
- H+ + H2O + 5-Methylcytosine ⇌ Ammonium + Thymine in the cytosol. 5-Methylcytosine aminohydrolase (EC 3.5.4.1), encoded by WP_036265678.1.

Genes: WP_025870564.1, WP_036265678.1